A KEGG organism pathway
Organism: Sulfurimicrobium lacus skT11 (Prokaryotes > Bacteria > Betaproteobacteria > Sulfurimicrobium)
Projected from a reference pathway through KEGG orthologs, so not all of it need apply to this organism.
Only part of this genome's gene assignments is listed here.

## Reaction sequence 1
(1) D-Glucose 1-phosphate => dTDP-glucose. dTTP + D-Glucose 1-phosphate <=> Diphosphate + dTDP-glucose (R02328, EC 2.7.7.24). Catalysed by glucose-1-phosphate thymidylyltransferase: rmlA (SKTS_36200).
(2) dTDP-glucose => dTDP-4-oxo-6-deoxy-D-glucose. dTDP-glucose <=> dTDP-4-oxo-6-deoxy-D-glucose + H2O (R06513, EC 4.2.1.46). Catalysed by dTDP-glucose 4,6-dehydratase: rmlB (SKTS_36220).
(3) dTDP-4-oxo-6-deoxy-D-glucose <=> dTDP-4-dehydro-beta-L-rhamnose (R06514, EC 5.1.3.13). Catalysed by dTDP-4-dehydrorhamnose 3,5-epimerase: rfbC-2_1 (SKTS_36060), rfbC-2_2 (SKTS_36190).
(4) dTDP-4-dehydro-beta-L-rhamnose => dTDP-L-rhamnose. dTDP-L-rhamnose + NADP+ <=> dTDP-4-dehydro-beta-L-rhamnose + NADPH + H+ (R02777, EC 1.1.1.133). Catalysed by dTDP-4-dehydrorhamnose reductase: SKTS_36180.

Name of this pathway: Polyketide sugar unit biosynthesis - Sulfurimicrobium lacus skT11
KEGG pathway slac00523
Class: Metabolism > Metabolism of terpenoids and polyketides

## Modules complete in this genome
* dTDP-L-Rha biosynthesis, Glc-1P => dTDP-L-Rha (M00793)
